# Mismatch repair - Methylocystis parvus
KEGG pathway mpar03430
Organism: Methylocystis parvus (Prokaryotes > Bacteria > Alphaproteobacteria > Methylocystis)
The steps and any description are KEGG's general ones. This genome's genes are matched to them by orthology.
Only part of this genome's gene assignments is listed here.
Class: Genetic Information Processing > Replication and repair

## Genes
ligA (F7D14_02790): NAD-dependent DNA ligase LigA [K01972; EC 6.5.1.2]
dnaE (F7D14_15705): DNA polymerase III subunit alpha [K02337; EC 2.7.7.7]
F7D14_03800: DNA polymerase III subunit beta [K02338; EC 2.7.7.7]
F7D14_14415: DNA polymerase III subunit chi [K02339; EC 2.7.7.7]
holA (F7D14_13140): DNA polymerase III subunit delta [K02340; EC 2.7.7.7]
F7D14_16235: DNA polymerase III subunit delta' [K02341; EC 2.7.7.7]
dnaQ (F7D14_06045): DNA polymerase III subunit epsilon [K02342; EC 2.7.7.7]
F7D14_01990: DNA polymerase III subunit gamma/tau [K02343; EC 2.7.7.7]
ssb (F7D14_18515): single-stranded DNA-binding protein [K03111]
F7D14_19520: single-stranded DNA-binding protein [K03111]
F7D14_20635: single-stranded DNA-binding protein [K03111]
F7D14_20950: single-stranded DNA-binding protein [K03111]
mutS (F7D14_06200): DNA mismatch repair protein MutS [K03555]
mutL (F7D14_04735): DNA mismatch repair endonuclease MutL [K03572]
F7D14_17995: exodeoxyribonuclease VII large subunit [K03601; EC 3.1.11.6]
F7D14_13080: exodeoxyribonuclease VII small subunit [K03602; EC 3.1.11.6]
F7D14_01260: ATP-dependent helicase [K03657; EC 5.6.2.4]
F7D14_07065: ATP-dependent helicase [K03657; EC 5.6.2.4]
F7D14_09235: AAA family ATPase [K03657; EC 5.6.2.4]
recJ (F7D14_16255): single-stranded-DNA-specific exonuclease RecJ [K07462; EC 3.1.-.-]
